Pyridoxal phosphate biosynthesis in Thermoanaerobacter italicus Ab9

Genome GCF_000025645.1 (Clostridia); 4 of 8 orthologous groups present.

- PdxB, 4-phosphoerythronate dehydrogenase (COG1052; EC 1.1.1.290): THIT_RS00895 (WP_012994340.1, 335 aa), THIT_RS08705 (WP_012995710.1, 336 aa), THIT_RS08720 (WP_012995713.1, 323 aa)
- dxs, Deoxyxylulose-5-phosphate synthase (COG1154; EC 2.2.1.7): THIT_RS05455 (WP_012995158.1, 620 aa)
- SNZ1, Pyridoxal 5'-phosphate synthase subunit PdxS (COG0214; EC 4.3.3.6): THIT_RS06305 (WP_012995317.1, 292 aa)
- SNZ2, Pyridoxal 5'-phosphate synthase subunit PdxT (glutamine amidotransferase) (COG0311; EC 4.3.3.6): THIT_RS06300 (WP_012995316.1, 188 aa)
Not found in this genome: pdxA (COG1995), pdxJ (COG0854), pdxK (COG2240), pdxH (COG0259)
